Organism: Arabidopsis thaliana
Source: MapMan bin assignment (Mercator4 X4, Ensembl Plants 39)

Genes assigned to this bin (1):
- TFIIIA (transcription factor IIIA)

MapMan bin: RNA biosynthesis > RNA polymerase III-dependent transcription > TFIIIa transcription factor
Identifier: 15.4.2
Parent bin: RNA biosynthesis > RNA polymerase III-dependent transcription
